Fatty acid degradation - Acetohalobium arabaticum
KEGG pathway aar00071
Organism: Acetohalobium arabaticum (Prokaryotes > Bacteria > Clostridia > Acetohalobium)
Genes are placed on KEGG's reference pathway by orthology. The organism may not use every step.
Class: Metabolism > Lipid metabolism

[Reactions]
  3-Oxohexanoyl-CoA <=> Butanoyl-CoA + Acetyl-CoA. Acetyl-CoA + Butanoyl-CoA <=> CoA + 3-Oxohexanoyl-CoA (R01177, EC 2.3.1.9). Catalysed by acetyl-CoA C-acetyltransferase: Acear_1839.
  Acetoacetyl-CoA <=> Acetyl-CoA. 2 Acetyl-CoA <=> CoA + Acetoacetyl-CoA (R00238, EC 2.3.1.9). Catalysed by acetyl-CoA C-acetyltransferase: Acear_1839.
  Primary alcohol <=> Aldehyde. Primary alcohol + NAD+ <=> Aldehyde + NADH + H+ (R00623, EC 1.1.1.1). Catalysed by acetaldehyde dehydrogenase / alcohol dehydrogenase: alcohol dehydrogenase AdhE (Acear_1963); alcohol dehydrogenase: Acear_0980.
